A KEGG organism pathway
Organism: Usitatibacter palustris (Prokaryotes > Bacteria > Betaproteobacteria > Usitatibacter)
Genes are placed on KEGG's reference pathway by orthology. The organism may not use every step.

## Reaction sequence 1
1. Tetrahydrofolate <=> 5,10-Methylenetetrahydrofolate. 5,10-Methylenetetrahydrofolate + Glycine + H2O <=> Tetrahydrofolate + L-Serine (R00945, EC 2.1.2.1). Catalysed by glycine hydroxymethyltransferase: glyA_1 (DSM104440_01528), glyA_2 (DSM104440_02331).
2. 5,10-Methylenetetrahydrofolate <=> 5,10-Methenyltetrahydrofolate. 5,10-Methylenetetrahydrofolate + NADP+ <=> 5,10-Methenyltetrahydrofolate + NADPH (R01220, EC 1.5.1.5). Catalysed by methylenetetrahydrofolate dehydrogenase (NADP+) / methenyltetrahydrofolate cyclohydrolase: folD (DSM104440_01722).
3. 5,10-Methenyltetrahydrofolate <=> 10-Formyltetrahydrofolate. 5,10-Methenyltetrahydrofolate + H2O <=> 10-Formyltetrahydrofolate + H+ (R01655, EC 3.5.4.9). Catalysed by methylenetetrahydrofolate dehydrogenase (NADP+) / methenyltetrahydrofolate cyclohydrolase: folD.
4. 10-Formyltetrahydrofolate <=> Tetrahydrofolate. Tetrahydrofolate + Formate + ATP <=> ADP + Orthophosphate + 10-Formyltetrahydrofolate (R00943, EC 6.3.4.3). Catalysed by formate--tetrahydrofolate ligase: fhs (DSM104440_00755).

## Reaction sequence 2 (genes listed for only part of it)
1. L-Methionine => S-Adenosyl-L-methionine. Orthophosphate + Diphosphate + S-Adenosyl-L-methionine <=> ATP + L-Methionine + H2O (R00177, EC 2.5.1.6). Catalysed by S-adenosylmethionine synthetase: metK (DSM104440_03114).
2. S-Adenosyl-L-methionine => S-Adenosyl-L-homocysteine. Reaction R04858. No gene is listed for this step.
3. S-Adenosyl-L-homocysteine => L-Homocysteine. S-Adenosyl-L-homocysteine + H2O <=> Adenosine + L-Homocysteine (R00192, EC 3.13.2.1). Catalysed by adenosylhomocysteinase: ahcY (DSM104440_03102).
4. L-Serine + L-Homocysteine => L-Cystathionine. Reaction R01290. No gene is listed for this step.

## Further reactions
- 5-Methyltetrahydrofolate <=> Tetrahydrofolate. 5-Methyltetrahydrofolate + L-Homocysteine <=> Tetrahydrofolate + L-Methionine (R00946, EC 2.1.1.13). Catalysed by 5-methyltetrahydrofolate--homocysteine methyltransferase: metH (DSM104440_03392).
- Tetrahydrofolate <=> 5,10-Methylenetetrahydrofolate. [Protein]-S8-aminomethyldihydrolipoyllysine + Tetrahydrofolate <=> Dihydrolipoylprotein + 5,10-Methylenetetrahydrofolate + Ammonia (R04125, EC 2.1.2.10). Catalysed by glycine cleavage system T protein (aminomethyltransferase): gcvT (DSM104440_02230).
- 5,10-Methylenetetrahydrofolate <=> Dihydrofolate. dUMP + 5,10-Methylenetetrahydrofolate <=> Dihydrofolate + dTMP (R02101, EC 2.1.1.45). Catalysed by thymidylate synthase: thyA (DSM104440_01277).
- Dihydrofolate <=> Tetrahydrofolate. Tetrahydrofolate + NAD+ <=> Dihydrofolate + NADH + H+ (R00936, EC 1.5.1.3). Catalysed by dihydrofolate reductase: dhfrIII (DSM104440_01276).
- Dihydrofolate <=> Tetrahydrofolate. Tetrahydrofolate + NADP+ <=> Dihydrofolate + NADPH + H+ (R00939, EC 1.5.1.3). Catalysed by dihydrofolate reductase: dhfrIII.
- 5,10-Methylenetetrahydrofolate => 5-Methyltetrahydrofolate. 5-Methyltetrahydrofolate + NAD+ <=> 5,10-Methylenetetrahydrofolate + NADH + H+ (R07168, EC 1.5.1.54). Catalysed by methylenetetrahydrofolate reductase (NADH): metF (DSM104440_03100).
- 5,10-Methenyltetrahydrofolate => Folinic acid. Folinic acid <=> 5,10-Methenyltetrahydrofolate + H2O (R02300, EC 2.1.2.10). Catalysed by glycine cleavage system T protein (aminomethyltransferase): gcvT.
- Folinic acid => 5,10-Methenyltetrahydrofolate. ATP + Folinic acid + H+ <=> ADP + Orthophosphate + 5,10-Methenyltetrahydrofolate (R02301, EC 6.3.3.2). Catalysed by 5-formyltetrahydrofolate cyclo-ligase: DSM104440_01152.
- 5,10-Methenyltetrahydrofolate => Tetrahydrofolate. 5'-Phosphoribosylglycinamide + 5,10-Methenyltetrahydrofolate + H2O <=> 5'-Phosphoribosyl-N-formylglycinamide + Tetrahydrofolate (R04326, EC 2.1.2.2). Catalysed by phosphoribosylglycinamide formyltransferase 1: purN (DSM104440_00814).
- 10-Formyltetrahydrofolate <=> Tetrahydrofolate. 10-Formyltetrahydrofolate + 5'-Phosphoribosylglycinamide <=> Tetrahydrofolate + 5'-Phosphoribosyl-N-formylglycinamide (R04325, EC 2.1.2.2). Catalysed by phosphoribosylglycinamide formyltransferase 1: purN.
- 10-Formyltetrahydrofolate <=> Tetrahydrofolate. 10-Formyltetrahydrofolate + 1-(5'-Phosphoribosyl)-5-amino-4-imidazolecarboxamide <=> Tetrahydrofolate + 1-(5'-Phosphoribosyl)-5-formamido-4-imidazolecarboxamide (R04560, EC 2.1.2.3). Catalysed by phosphoribosylaminoimidazolecarboxamide formyltransferase / IMP cyclohydrolase: purH (DSM104440_00191).
- Folate => Tetrahydrofolate. Tetrahydrofolate + 2 NAD+ <=> Folate + 2 NADH + 2 H+ (R00937, EC 1.5.1.3). Catalysed by dihydrofolate reductase: dhfrIII.
- Folate => Tetrahydrofolate. Tetrahydrofolate + 2 NADP+ <=> Folate + 2 NADPH + 2 H+ (R00940, EC 1.5.1.3). Catalysed by dihydrofolate reductase: dhfrIII.
- Folate <=> Dihydrofolate. Dihydrofolate + NAD+ <=> Folate + NADH + H+ (R02235, EC 1.5.1.3). Catalysed by dihydrofolate reductase: dhfrIII.
- Folate <=> Dihydrofolate. Dihydrofolate + NADP+ <=> Folate + NADPH + H+ (R02236, EC 1.5.1.3). Catalysed by dihydrofolate reductase: dhfrIII.

## Other genes on the map
- gcvP (DSM104440_02228): Glycine dehydrogenase (decarboxylating) [K00281; EC 1.4.4.2]
- sthA_1 (DSM104440_01364): Soluble pyridine nucleotide transhydrogenase [K00382; EC 1.8.1.4]
- pdhD (DSM104440_01541): Dihydrolipoyl dehydrogenase [K00382; EC 1.8.1.4]
- lpd (DSM104440_01717): Dihydrolipoyl dehydrogenase [K00382; EC 1.8.1.4]
- gcvH (DSM104440_02229): Glycine cleavage system H protein [K02437]

Name of this pathway: One carbon pool by folate - Usitatibacter palustris
KEGG pathway upl00670
Class: Metabolism > Metabolism of cofactors and vitamins

## Modules complete in this genome
- Tetrahydrofolate biosynthesis, GTP => THF (M00126)
- C1-unit interconversion, prokaryotes (M00140)
- Glycine cleavage system (M00621)
